Pyrimidine degradation in Oricola thermophila MEBiC13590

Genome GCF_013358405.1 (Alphaproteobacteria); 6 of 7 orthologous groups present.

- SsuD, Pyrimidine monooxygenase RutA (COG2141; EC 1.14.99.46): HTY61_RS03090 (WP_175275424.1, 335 aa)
  (1) uracil + FMNH2 + NADH + O2 = (Z)-3-ureidoacrylate + FMN + NAD(+) + H2O + H(+). (2) thymine + FMNH2 + NADH + O2 = (Z)-2-methylureidoacrylate + FMN + NAD(+) + H2O + H(+)
- PncA, Ureidoacrylate amidohydrolase (COG1335; EC 3.5.1.110): HTY61_RS11985 (WP_175277015.1, 202 aa), HTY61_RS12055 (WP_175277028.1, 213 aa), HTY61_RS13165 (WP_175277231.1, 194 aa), HTY61_RS15245 (WP_175277603.1, 199 aa), HTY61_RS19200 (WP_175278316.1, 197 aa)
  (1) (Z)-3-ureidoacrylate + H2O + H(+) = (Z)-3-aminoacrylate + NH4(+) + CO2. (2) (Z)-2-methylureidoacrylate + H2O + H(+) = (Z)-2-methylaminoacrylate + NH4(+) + CO2
- RidA, Enamine deaminase RidA (COG0251; EC 3.5.99.10): HTY61_RS06320 (WP_175278446.1, 143 aa), HTY61_RS12110 (WP_175277038.1, 117 aa), HTY61_RS16080 (WP_175277752.1, 127 aa), HTY61_RS17030 (WP_175277922.1, 131 aa)
  (1) 2-iminobutanoate + H2O = 2-oxobutanoate + NH4(+). (2) 2-iminopropanoate + H2O = pyruvate + NH4(+)
- NfnB, Malonic semialdehyde reductase (COG0778; EC 1.1.1.298): HTY61_RS04025 (WP_175275591.1, 200 aa), HTY61_RS04555 (WP_175278421.1, 194 aa), HTY61_RS12580 (WP_175277123.1, 228 aa), HTY61_RS16485 (WP_210268616.1, 222 aa)
  3-hydroxypropanoate + NADP(+) = 3-oxopropanoate + NADPH + H(+)
- RutF, NADH-flavin reductase (COG1853; EC 1.5.1.42): HTY61_RS04560 (WP_175275677.1, 199 aa), HTY61_RS07730 (WP_175276245.1, 167 aa)
  FMNH2 + NAD(+) = FMN + NADH + 2 H(+)
- UraA, Xanthine/uracil permease (COG2233): HTY61_RS04315 (WP_175275642.1, 452 aa)
Not found in this genome: YdfG (COG4221)
